One subsystem of EMBL GEMs Caloramator proteoclasticus DSM 10124, a genome-scale metabolic model of Caloramator proteoclasticus DSM 10124: 19 reactions and 24 genes.
The model file names no subsystems; reactions are grouped by the subsystem or pathway that their identifiers have in BiGG, VMH, KEGG or MetaCyc, so a group may be only a fragment of its pathway.

- D-Glycerate 2-phosphate <-> H2O + Phosphoenolpyruvate in the cytosol. Enolase (EC 4.2.1.11), encoded by WP_027308948.1.
- ADP + H+ + Phosphoenolpyruvate -> ATP + Pyruvate in the cytosol. Pyruvate kinase (EC 2.7.1.40), encoded by WP_073249938.1.
- L-Lactate + NAD+ <-> H+ + NADH + Pyruvate in the cytosol. L-lactate dehydrogenase (EC 1.1.1.27), encoded by WP_027308230.1.
- D-Glycerate 2-phosphate <-> 3-Phospho-D-glycerate in the cytosol. Phosphoglycerate mutase (EC 5.4.2.12), encoded by WP_051350572.1 or WP_073247855.1 or WP_073249148.1 or WP_073249227.1.
- 3-Phospho-D-glycerate + ATP <-> 3-Phospho-D-glyceroyl phosphate + ADP in the cytosol. Phosphoglycerate kinase (EC 2.7.2.3), encoded by WP_073249223.1.
- Glyceraldehyde 3-phosphate + NAD+ + Phosphate <-> 3-Phospho-D-glyceroyl phosphate + H+ + NADH in the cytosol. Glyceraldehyde-3-phosphate dehydrogenase (EC 1.2.1.59), encoded by WP_073249221.1.
- D-Fructose 6-phosphate <-> Dihydroxyacetone + Glyceraldehyde 3-phosphate in the cytosol. Fructose 6-phosphate aldolase (EC 4.1.2), no gene assigned.
- D-Fructose 1,6-bisphosphate <-> Dihydroxyacetone phosphate + Glyceraldehyde 3-phosphate in the cytosol. Fructose-bisphosphate aldolase (EC 4.1.2.13), encoded by WP_073248307.1.
- Dihydroxyacetone phosphate <-> Glyceraldehyde 3-phosphate in the cytosol. Triose-phosphate isomerase (EC 5.3.1.1), encoded by WP_073249223.1 or WP_073249225.1.
- D-Fructose 1,6-bisphosphate + H2O -> D-Fructose 6-phosphate + Phosphate in the cytosol. Fructose-bisphosphatase (EC 3.1.3.11), encoded by WP_027307965.1.
- ATP + D-Fructose 6-phosphate -> ADP + D-Fructose 1,6-bisphosphate + H+ in the cytosol. Phosphofructokinase (EC 2.7.1.11), encoded by WP_035166674.1 or WP_073249940.1.
- D-Glucose 6-phosphate <-> D-Fructose 6-phosphate in the cytosol. Glucose-6-phosphate isomerase (EC 5.3.1.9), encoded by WP_027307820.1.
- D-Glucose 6-phosphate + H2O -> D-Glucose + Phosphate in the cytosol. Glucose-6-phosphate phosphatase (EC 3.1.3.9), encoded by WP_073250068.1.
- ATP + D-Glucose -> ADP + D-Glucose 6-phosphate + H+ in the cytosol. Hexokinase (D-glucose:ATP) (EC 2.7.1.2), encoded by WP_073247938.1.
- Glycogen -> Branching glycogen in the cytosol. 1,4-alpha-glucan branching enzyme (glycogen -> bglycogen) (EC 2.4.1.18), encoded by WP_027309229.1.
- Branching glycogen -> Glycogen in the cytosol. Glycogen debranching enzyme (bglycogen -> glycogen) (EC 2.4.1.18), no gene assigned.
- Glycogen + Phosphate -> D-Glucose 1-phosphate in the cytosol. Glycogen phosphorylase, encoded by WP_027308754.1 or WP_027309229.1 or WP_073248820.1.
- ATP + D-Glucose 1-phosphate + H+ -> ADPglucose + Diphosphate in the cytosol. Glucose-1-phosphate adenylyltransferase (EC 2.7.7.27), encoded by WP_073248824.1 or WP_073248826.1.
- ADPglucose -> ADP + Glycogen + H+ in the cytosol. Glycogen synthase (ADPGlc) (EC 2.4.1.21), encoded by WP_073248822.1 or WP_084106636.1.

Subsystem: Glycolysis / Gluconeogenesis